A KEGG organism pathway
Organism: Panthera uncia (snow leopard) (Eukaryotes > Animals > Mammals > Carnivora)
Derived from the reference map by orthology, which does not show that the pathway is active here.

Genes
  125927344: S-phase kinase-associated protein 1 [K03094]
  SKP1 (125935490): S-phase kinase-associated protein 1 isoform X1 [K03094]
  CSNK2B (125938448): casein kinase II subunit beta isoform X1 [K03115]
  MAX (125908721): protein max isoform X1 [K04453]
  EP300 (125920347): histone acetyltransferase p300 [K04498; EC 2.3.1.48]
  CREBBP (125927249): CREB-binding protein isoform X1 [K04498; EC 2.3.1.48]
  TFDP1 (125933983): transcription factor Dp-1 isoform X1 [K04683]
  HDAC1 (125912823): histone deacetylase 1 isoform X1 [K06067; EC 3.5.1.98]
  125932228: LOW QUALITY PROTEIN: histone deacetylase 1-like [K06067; EC 3.5.1.98]
  HDAC2 (125938817): histone deacetylase 2 isoform X1 [K06067; EC 3.5.1.98]
  UBE2D3 (125923694): ubiquitin-conjugating enzyme E2 D3 isoform X1 [K06689; EC 2.3.2.23]
  UBE2D1 (125932647): ubiquitin-conjugating enzyme E2 D1 isoform X1 [K06689; EC 2.3.2.23]
  UBE2D2 (125935574): ubiquitin-conjugating enzyme E2 D2 isoform X1 [K06689; EC 2.3.2.23]
  BAP1 (125929444): ubiquitin carboxyl-terminal hydrolase BAP1 isoform X1 [K08588; EC 3.4.19.12]
  YY1 (125909173): transcriptional repressor protein YY1 [K09201]
  YY2 (125931542): transcription factor YY2 [K09201]
  E2F6 (125937674): transcription factor E2F6 [K09390]
  FOXK2 (125926210): forkhead box protein K2 [K09404]
  FOXK1 (125928325): forkhead box protein K1 [K09404]
  OGT (125931744): UDP-N-acetylglucosamine--peptide N-acetylglucosaminyltransferase 110 kDa subunit isoform X1 [K09667; EC 2.4.1.255]
  KDM2A (125911683): lysine-specific demethylase 2A isoform X1 [K10276; EC 1.14.11.27]
  KDM2B (125914191): lysine-specific demethylase 2B isoform X1 [K10276; EC 1.14.11.27]
  RNF2 (125925222): E3 ubiquitin-protein ligase RING2 [K10695; EC 2.3.2.27]
  RING1 (125938377): LOW QUALITY PROTEIN: E3 ubiquitin-protein ligase RING1 [K10695; EC 2.3.2.27]
  RBBP4 (125912812): histone-binding protein RBBP4 [K10752]
  EZH2 (125930933): histone-lysine N-methyltransferase EZH2 isoform X1 [K11430; EC 2.1.1.356]
  CBX2 (125926289): LOW QUALITY PROTEIN: chromobox protein homolog 2 [K11451]
  CBX4 (125927627): E3 SUMO-protein ligase CBX4 [K11452; EC 2.3.2.-]
  CBX6 (125919620): chromobox protein homolog 6 [K11453]
  CBX7 (125919623): chromobox protein homolog 7 isoform X1 [K11454]
  CBX8 (125926288): chromobox protein homolog 8 isoform X1 [K11455]
  PHC1 (125920072): polyhomeotic-like protein 1 isoform X1 [K11456]
  PHC2 (125912796): polyhomeotic-like protein 2 isoform X1 [K11457]
  PHC3 (125921883): LOW QUALITY PROTEIN: polyhomeotic-like protein 3 [K11458]
  BMI1 (125918627): polycomb complex protein BMI-1 isoform X1 [K11459]
  PCGF2 (125927295): polycomb group RING finger protein 2 isoform X1 [K11460]
  SCMH1 (125912723): polycomb protein SCMH1 isoform X1 [K11461]
  EED (125938018): polycomb protein EED isoform X1 [K11462]
  SUZ12 (125927476): polycomb protein SUZ12 isoform X1 [K11463]
  SCML1 (125931517): sex comb on midleg-like protein 1 isoform X1 [K11464]
  SCML2 (125931521): sex comb on midleg-like protein 2 isoform X1 [K11465]
  PHF1 (125938371): LOW QUALITY PROTEIN: PHD finger protein 1 [K11467]
  YAF2 (125918977): YY1-associated factor 2 isoform X1 [K11468]
  RYBP (125929568): RING1 and YY1-binding protein [K11469]
  PCGF6 (125932926): polycomb group RING finger protein 6 [K11470]
  ASXL3 (125914318): putative Polycomb group protein ASXL3 [K11471]
  ASXL1 (125936120): polycomb group protein ASXL1 isoform X1 [K11471]
  ASXL2 (125937318): putative Polycomb group protein ASXL2 [K11471]
  125917584: protein Jumonji-like [K11478]
  AURKB (125927009): aurora kinase B isoform X1 [K11479; EC 2.7.11.1]
  MTF2 (125913365): metal-response element-binding transcription factor 2 isoform X1 [K11485]
  PHF19 (125920823): PHD finger protein 19 [K11486]
  PCGF1 (125937137): polycomb group RING finger protein 1 [K11487]
  PCGF3 (125922533): polycomb group RING finger protein 3 isoform X1 [K11488]
  PCGF5 (125932811): polycomb group RING finger protein 5 isoform X1 [K11489]
  125921144: chromobox protein homolog 3-like [K11586]
  CBX3 (125930003): chromobox protein homolog 3 isoform X1 [K11586]
  125938771: chromobox protein homolog 3-like [K11586]
  RBBP7 (125931513): histone-binding protein RBBP7 isoform X1 [K11659]
  DCAF7 (125926667): DDB1- and CUL4-associated factor 7 [K11805]
  USP7 (125927866): ubiquitin carboxyl-terminal hydrolase 7 isoform X1 [K11838; EC 3.4.19.12]
  USP16 (125920788): ubiquitin carboxyl-terminal hydrolase 16 isoform X1 [K11844; EC 3.4.19.12]
  USP45 (125938725): ubiquitin carboxyl-terminal hydrolase 45 isoform X1 [K11844; EC 3.4.19.12]
  TEX10 (125926030): pre-rRNA-processing protein IPI1 [K14827]
  WDR5B (125921002): WD repeat-containing protein 5B [K14963]
  WDR5 (125923017): WD repeat-containing protein 5 [K14963]
  HCFC1 (125932078): host cell factor 1 isoform X1 [K14966]
  EZH1 (125927686): histone-lysine N-methyltransferase EZH1 [K17451; EC 2.1.1.356]
  AEBP2 (125918886): zinc finger protein AEBP2 isoform X1 [K17452]
  125917571: autism susceptibility gene 2 protein [K23214]
  125917579: autism susceptibility gene 2 protein [K23214]
  BCOR (125931619): BCL-6 corepressor isoform X1 [K23215]
  MBD5 (125911884): methyl-CpG-binding domain protein 5 [K23219]
  MGA (125909893): MAX gene-associated protein isoform X1 [K23399]
  BCORL1 (125931966): BCL-6 corepressor-like protein 1 isoform X1 [K26199]
  125918452: LOW QUALITY PROTEIN: autism susceptibility gene 2 protein homolog [K26253]
  125928136: autism susceptibility gene 2 protein homolog [K26253]
  125915022: fibrosin-1-like protein [K26254]
  EPOP (125927300): elongin BC and Polycomb repressive complex 2-associated protein [K26259]
  LCOR (125933407): ligand-dependent corepressor isoform X1 [K26260]
  SFMBT2 (125919959): scm-like with four MBT domains protein 2 isoform X1 [K26269]
  SFMBT1 (125929468): scm-like with four MBT domains protein 1 isoform X1 [K26269]
  MBD6 (125919244): methyl-CpG-binding domain protein 6 isoform X1 [K26585]

This pathway is Polycomb repressive complex - Panthera uncia (snow leopard).
KEGG pathway puc03083
Class: Genetic Information Processing > Chromosome
